A KEGG organism pathway
Organism: Listeria monocytogenes L312 (serotype 4b) (Prokaryotes > Bacteria > Bacilli > Listeria)
Derived from the reference map by orthology, which does not show that the pathway is active here.

Reaction sequence 1:
1. D-Glyceraldehyde 3-phosphate + Pyruvate <=> 1-Deoxy-D-xylulose 5-phosphate. Pyruvate + D-Glyceraldehyde 3-phosphate <=> 1-Deoxy-D-xylulose 5-phosphate + CO2 (R05636, EC 2.2.1.7). Catalysed by 1-deoxy-D-xylulose-5-phosphate synthase: dxs (LMOL312_1361).
2. 1-Deoxy-D-xylulose 5-phosphate => 2-C-Methyl-D-erythritol 4-phosphate. 2-C-Methyl-D-erythritol 4-phosphate + NADP+ <=> 1-Deoxy-D-xylulose 5-phosphate + NADPH + H+ (R05688, EC 1.1.1.267). Catalysed by 1-deoxy-D-xylulose-5-phosphate reductoisomerase: dxr (LMOL312_1313).
3. 2-C-Methyl-D-erythritol 4-phosphate => 4-(Cytidine 5'-diphospho)-2-C-methyl-D-erythritol. 2-C-Methyl-D-erythritol 4-phosphate + CTP <=> 4-(Cytidine 5'-diphospho)-2-C-methyl-D-erythritol + Diphosphate (R05633, EC 2.7.7.60). Catalysed by 2-C-methyl-D-erythritol 4-phosphate cytidylyltransferase: ispD (LMOL312_0233).
4. 4-(Cytidine 5'-diphospho)-2-C-methyl-D-erythritol => 2-Phospho-4-(cytidine 5'-diphospho)-2-C-methyl-D-erythritol. 4-(Cytidine 5'-diphospho)-2-C-methyl-D-erythritol + ATP <=> 2-Phospho-4-(cytidine 5'-diphospho)-2-C-methyl-D-erythritol + ADP (R05634, EC 2.7.1.148). Catalysed by 4-diphosphocytidyl-2-C-methyl-D-erythritol kinase: ispE (LMOL312_0188).
5. 2-Phospho-4-(cytidine 5'-diphospho)-2-C-methyl-D-erythritol => 2-C-Methyl-D-erythritol 2,4-cyclodiphosphate. 2-Phospho-4-(cytidine 5'-diphospho)-2-C-methyl-D-erythritol <=> 2-C-Methyl-D-erythritol 2,4-cyclodiphosphate + CMP (R05637, EC 4.6.1.12). Catalysed by 2-C-methyl-D-erythritol 2,4-cyclodiphosphate synthase: ispF (LMOL312_0234).
6. 2-C-Methyl-D-erythritol 2,4-cyclodiphosphate => 1-Hydroxy-2-methyl-2-butenyl 4-diphosphate. 2-C-Methyl-D-erythritol 2,4-cyclodiphosphate + 2 Reduced ferredoxin <=> 1-Hydroxy-2-methyl-2-butenyl 4-diphosphate + H2O + 2 Oxidized ferredoxin (R08689, EC 1.17.7.1). Catalysed by (E)-4-hydroxy-3-methylbut-2-enyl-diphosphate synthase: ispG (LMOL312_1439). Alternatively: 1-Hydroxy-2-methyl-2-butenyl 4-diphosphate + H2O + Oxidized flavodoxin <=> 2-C-Methyl-D-erythritol 2,4-cyclodiphosphate + Reduced flavodoxin (R10859, EC 1.17.7.3). Catalysed by (E)-4-hydroxy-3-methylbut-2-enyl-diphosphate synthase: ispG.
7. 1-Hydroxy-2-methyl-2-butenyl 4-diphosphate => Isopentenyl diphosphate. 1-Hydroxy-2-methyl-2-butenyl 4-diphosphate + 2 Reduced ferredoxin + 2 H+ <=> Isopentenyl diphosphate + 2 Oxidized ferredoxin + H2O (R05884, EC 1.17.7.4). Catalysed by 4-hydroxy-3-methylbut-2-en-1-yl diphosphate reductase: ispH (LMOL312_1449).
8. Isopentenyl diphosphate <=> Dimethylallyl diphosphate (R01123, EC 5.3.3.2). Catalysed by isopentenyl-diphosphate Delta-isomerase: fni (LMOL312_1380).

Reaction sequence 2:
1. Dimethylallyl diphosphate + Isopentenyl diphosphate => Geranyl diphosphate. Dimethylallyl diphosphate + Isopentenyl diphosphate <=> Diphosphate + Geranyl diphosphate (R01658, EC 2.5.1.1). Catalysed by geranylgeranyl diphosphate synthase, type II: LMOL312_1359.
2. Geranyl diphosphate + Isopentenyl diphosphate => trans,trans-Farnesyl diphosphate. Geranyl diphosphate + Isopentenyl diphosphate <=> Diphosphate + trans,trans-Farnesyl diphosphate (R02003, EC 2.5.1.10). Catalysed by geranylgeranyl diphosphate synthase, type II: LMOL312_1359.
3. trans,trans-Farnesyl diphosphate + Isopentenyl diphosphate => Geranylgeranyl diphosphate. trans,trans-Farnesyl diphosphate + Isopentenyl diphosphate <=> Diphosphate + Geranylgeranyl diphosphate (R02061, EC 2.5.1.29). Catalysed by geranylgeranyl diphosphate synthase, type II: LMOL312_1359.

Reaction sequence 3 (genes listed for only part of it):
1. Acetyl-CoA <=> Acetoacetyl-CoA. 2 Acetyl-CoA <=> CoA + Acetoacetyl-CoA (R00238, EC 2.3.1.9). Catalysed by acetyl-CoA C-acetyltransferase: LMOL312_1412.
2. Acetoacetyl-CoA + Acetyl-CoA => (S)-3-Hydroxy-3-methylglutaryl-CoA. (S)-3-Hydroxy-3-methylglutaryl-CoA + CoA <=> Acetyl-CoA + H2O + Acetoacetyl-CoA (R01978, EC 2.3.3.10). Catalysed by hydroxymethylglutaryl-CoA synthase: mvaS (LMOL312_1413).
3. (S)-3-Hydroxy-3-methylglutaryl-CoA => (R)-Mevalonate. Reaction R02082. No gene is listed for this step.
4. (R)-Mevalonate => (R)-5-Phosphomevalonate. ATP + (R)-Mevalonate <=> ADP + (R)-5-Phosphomevalonate (R02245, EC 2.7.1.36). Catalysed by mevalonate kinase: mvk (LMOL312_0011).
5. (R)-5-Phosphomevalonate => (R)-5-Diphosphomevalonate. ATP + (R)-5-Phosphomevalonate <=> ADP + (R)-5-Diphosphomevalonate (R03245, EC 2.7.4.2). Catalysed by phosphomevalonate kinase: LMOL312_0012.
6. (R)-5-Diphosphomevalonate => Isopentenyl diphosphate. Reaction R01121. No gene is listed for this step.
7. Isopentenyl diphosphate <=> Dimethylallyl diphosphate. Reaction R01123 (fni), as in step 8 of reaction sequence 1.

Further reactions:
* (S)-3-Hydroxy-3-methylglutaryl-CoA <=> (R)-Mevalonate. (R)-Mevalonate + CoA + 2 NAD+ <=> (S)-3-Hydroxy-3-methylglutaryl-CoA + 2 NADH + 2 H+ (R02081, EC 1.1.1.88). Catalysed by hydroxymethylglutaryl-CoA reductase: LMOL312_0827.
* 1-Hydroxy-2-methyl-2-butenyl 4-diphosphate => Dimethylallyl diphosphate. Dimethylallyl diphosphate + 2 Oxidized ferredoxin + H2O <=> 1-Hydroxy-2-methyl-2-butenyl 4-diphosphate + 2 Reduced ferredoxin + 2 H+ (R08210, EC 1.17.7.4). Catalysed by 4-hydroxy-3-methylbut-2-en-1-yl diphosphate reductase: ispH.
* trans,trans-Farnesyl diphosphate => di-trans,poly-cis-Undecaprenyl diphosphate. trans,trans-Farnesyl diphosphate + 8 Isopentenyl diphosphate <=> di-trans,poly-cis-Undecaprenyl diphosphate + 8 Diphosphate (R06447, EC 2.5.1.31). Catalysed by undecaprenyl diphosphate synthase: uppS (LMOL312_1311).
* trans,trans-Farnesyl diphosphate => all-trans-Heptaprenyl diphosphate. trans,trans-Farnesyl diphosphate + 4 Isopentenyl diphosphate <=> all-trans-Heptaprenyl diphosphate + 4 Diphosphate (R09247, EC 2.5.1.30). Catalysed by heptaprenyl diphosphate synthase component 1: hepS (LMOL312_1942); heptaprenyl diphosphate synthase component 2: hepT (LMOL312_1940).

Compounds on the reference map, across all species:
Pyruvate; Acetyl-CoA; D-Glyceraldehyde 3-phosphate; Isopentenyl diphosphate; Dimethylallyl diphosphate; Acetoacetyl-CoA; Geranyl diphosphate; Geranylgeranyl diphosphate; (S)-3-Hydroxy-3-methylglutaryl-CoA; (R)-Mevalonate; trans,trans-Farnesyl diphosphate; (R)-5-Phosphomevalonate; (2E,6E)-Farnesol; (R)-5-Diphosphomevalonate; all-trans-Hexaprenyl diphosphate; cis-1,4-Polyisoprene; 2-trans,6-trans-Farnesal; all-trans-Nonaprenyl diphosphate; all-trans-Octaprenyl diphosphate; all-trans-Heptaprenyl diphosphate; Protein C-terminal S-farnesyl-L-cysteine; di-trans,poly-cis-Undecaprenyl diphosphate; Protein C-terminal S-farnesyl-L-cysteine methyl ester; Phytyl diphosphate; ditrans,polycis-Polyprenyl diphosphate; Polyprenol; 2-C-Methyl-D-erythritol 4-phosphate; 4-(Cytidine 5'-diphospho)-2-C-methyl-D-erythritol; 2-Phospho-4-(cytidine 5'-diphospho)-2-C-methyl-D-erythritol; 1-Deoxy-D-xylulose 5-phosphate; 2-C-Methyl-D-erythritol 2,4-cyclodiphosphate; 1-Hydroxy-2-methyl-2-butenyl 4-diphosphate; Isoprene; 2-cis,6-trans-Farnesyl diphosphate; all-trans-Decaprenyl diphosphate; trans,octacis-Decaprenyl diphosphate; Farnesylcysteine; 2-cis,6-cis-Farnesyl diphosphate; tritrans,heptacis-Undecaprenyl diphosphate; trans,polycis-Polyprenyl diphosphate; S-Farnesyl protein; trans,trans-Farnesyl phosphate; Isopentenyl phosphate; (R)-Mevalonate 3-phosphate; (R)-Mevalonate 3,5-bisphosphate; trans-Anhydromevalonate 5-phosphate

This pathway is Terpenoid backbone biosynthesis - Listeria monocytogenes L312 (serotype 4b).
KEGG pathway lmol00900
Class: Metabolism > Metabolism of terpenoids and polyketides

Terpenoids, also known as isoprenoids, are a large class of natural products consisting of isoprene (C5) units. There are two biosynthetic pathways, the mevalonate pathway and the non-mevalonate pathway or the MEP/DOXP pathway, for the terpenoid building blocks: isopentenyl diphosphate (IPP) and dimethylallyl diphosphate (DMAPP). The action of prenyltransferases then generates higher-order building blocks: geranyl diphosphate (GPP), farsenyl diphosphate (FPP), and geranylgeranyl diphosphate (GGPP), which are the precursors of monoterpenoids (C10), sesquiterpenoids (C15), and diterpenoids (C20), respectively. Condensation of these building blocks gives rise to the precursors of sterols (C30) and carotenoids (C40). The MEP/DOXP pathway is absent in higher animals and fungi, but in green plants the MEP/DOXP and mevalonate pathways co-exist in separate cellular compartments. The MEP/DOXP pathway, operating in the plastids, is responsible for the formation of essential oil monoterpenes and linalyl acetate, some sesquiterpenes, diterpenes, and carotenoids and phytol. The mevalonate pathway, operating in the cytosol, gives rise to triterpenes, sterols, and most sesquiterpenes.

Modules complete in this genome:
* C10-C20 isoprenoid biosynthesis, bacteria (M00364)
* C5 isoprenoid biosynthesis, non-mevalonate pathway (M00096)

Related pathways:
* Glycolysis / Gluconeogenesis; Ubiquinone and other terpenoid-quinone biosynthesis; Cysteine and methionine metabolism; Carotenoid biosynthesis
